Pantothenate and CoA biosynthesis - Paracoccus sediminicola
KEGG pathway pdim00770
Organism: Paracoccus sediminicola (Prokaryotes > Bacteria > Alphaproteobacteria > Paracoccus)
Derived from the reference map by orthology, which does not show that the pathway is active here.
Only part of this genome's gene assignments is listed here.
Class: Metabolism > Metabolism of cofactors and vitamins

Coenzyme A biosynthesis, pantothenate => CoA (module M00120, complete in this genome)
1) Pantothenate => D-4'-Phosphopantothenate. Reaction R03018.
2) D-4'-Phosphopantothenate => (R)-4'-Phosphopantothenoyl-L-cysteine. CTP + D-4'-Phosphopantothenate + L-Cysteine <=> CMP + Diphosphate + (R)-4'-Phosphopantothenoyl-L-cysteine (R04231, EC 6.3.2.5). Catalysed by phosphopantothenoylcysteine decarboxylase / phosphopantothenate---cysteine ligase: coaBC (PAF18_09965).
3) (R)-4'-Phosphopantothenoyl-L-cysteine => Pantetheine 4'-phosphate. (R)-4'-Phosphopantothenoyl-L-cysteine <=> Pantetheine 4'-phosphate + CO2 (R03269, EC 4.1.1.36). Catalysed by phosphopantothenoylcysteine decarboxylase / phosphopantothenate---cysteine ligase: coaBC.
4) Pantetheine 4'-phosphate <=> Dephospho-CoA. ATP + Pantetheine 4'-phosphate <=> Diphosphate + Dephospho-CoA (R03035, EC 2.7.7.3). Catalysed by pantetheine-phosphate adenylyltransferase: coaD (PAF18_08810).
5) Dephospho-CoA => CoA. ATP + Dephospho-CoA <=> ADP + CoA (R00130, EC 2.7.1.24). Catalysed by dephospho-CoA kinase: coaE (PAF18_12885).

Further reactions
* L-Valine <=> 3-Methyl-2-oxobutanoic acid. L-Valine + 2-Oxoglutarate <=> 3-Methyl-2-oxobutanoic acid + L-Glutamate (R01214, EC 2.6.1.42). Catalysed by branched-chain amino acid aminotransferase: PAF18_00295, PAF18_06955.
* 3-Aminopropanal => beta-Alanine. 3-Aminopropanal + NAD+ + H2O <=> beta-Alanine + NADH + H+ (R00904, EC 1.2.1.3). Catalysed by aldehyde dehydrogenase (NAD+): PAF18_11075.
* Pantetheine 4'-phosphate <=> Dephospho-CoA. Dephospho-CoA + H2O <=> Pantetheine 4'-phosphate + AMP (R03036, EC 3.6.1.9). Catalysed by nucleoside triphosphate diphosphatase: mazG (PAF18_00955).
* CoA + Apo-[acyl-carrier protein] => Acyl-carrier protein + Adenosine 3',5'-bisphosphate. CoA + Apo-[acyl-carrier protein] <=> Adenosine 3',5'-bisphosphate + Acyl-carrier protein (R01625, EC 2.7.8.7). Catalysed by holo-[acyl-carrier protein] synthase: acpS (PAF18_15095).
* Pyruvate => (S)-2-Acetolactate. (S)-2-Acetolactate + CO2 <=> 2 Pyruvate (R00226, EC 2.2.1.6). Catalysed by acetolactate synthase I/II/III large subunit: PAF18_10315; acetolactate synthase I/III small subunit: ilvN (PAF18_10320).
* (S)-2-Acetolactate => (R)-2,3-Dihydroxy-3-methylbutanoate. (R)-2,3-Dihydroxy-3-methylbutanoate + NADP+ <=> (S)-2-Acetolactate + NADPH + H+ (R04439, EC 1.1.1.86). Catalysed by ketol-acid reductoisomerase: ilvC (PAF18_02205).
* (R)-2,3-Dihydroxy-3-methylbutanoate => 3-Methyl-2-oxobutanoic acid. (R)-2,3-Dihydroxy-3-methylbutanoate <=> 3-Methyl-2-oxobutanoic acid + H2O (R04441, EC 4.2.1.9). Catalysed by dihydroxy-acid dehydratase: ilvD (PAF18_05030).

Modules complete in this genome
* Valine/isoleucine biosynthesis, pyruvate => valine / 2-oxobutanoate => isoleucine (M00019)
* Coenzyme A biosynthesis, pantothenate => CoA (M00120)
